Organism: Desulfoscipio gibsoniae DSM 7213, genome GCF_000233715.2 (Clostridia); 6 of 11 orthologous groups of one pathway present.

- Cdd, Cytidine deaminase (COG0295; EC 3.5.4.5): DESGI_RS06385 (WP_006522645.1, 130 aa)
- SsnA, Cytosine deaminase (COG0402; EC 3.5.4.1): DESGI_RS10050 (WP_006521971.1, 441 aa), DESGI_RS13170 (WP_006521889.1, 441 aa)
- Upp, Uracil phosphoribosyltransferase (COG0035; EC 2.4.2.9): DESGI_RS04155 (WP_006521076.1, 212 aa)
- PyrR, Uracil phosphoribosyltransferase (COG2065; EC 2.4.2.9): DESGI_RS14570 (WP_006520698.1, 182 aa)
- Udk, Uridine kinase (COG0572; EC 2.7.1.48): DESGI_RS19460 (WP_006521607.1, 571 aa)
- DeoA, Thymidine phosphorylase (COG0213; EC 2.4.2.4): DESGI_RS12290 (WP_006521709.1, 433 aa)
Not found in this genome: NrdB (COG0208), NrdA (COG0209), Tdk (COG1435), Udp (COG2820), URH1 (COG1957)

Pathway or system: Pyrimidine salvage.
